Exchange and demand reactions in Streptococcus ovis DSM 16829
Subsystem of EMBL GEMs Streptococcus ovis DSM 16829, a genome-scale metabolic model of Streptococcus ovis DSM 16829. It holds 134 reactions.

Boundary reactions, extracellular space, both ways: (R)-Propane-1,2-diol; D-Glucose; H2O; Meso-2,6-Diaminoheptanedioate; H+; L-Leucine; 4-Aminobenzoate; L-Alanine; Chloride; 5-Dehydro-D-gluconate; Dextrin; L-Arabinose; L Arabinitol; Acetoacetate; Acetaldehyde; Choline; N-Acetylmuramate; N-Acetylneuraminate; Phosphate; Riboflavin; Ammonium; Adenine; D-Alanyl-D-alanine; D-Alanine; L-Threonine; L-Arginine; Cys-Gly; Maltose; Maltotriose; Starch n=1200 repeat units (300 repeat units amylose, 900 repeat units amylopectin, corresponds to potatoe starch); Amylose (n=300 repeat units, alpha-1,4-glc); D Arabinose; Fe3+; Arbutin; L-Lysine; Ornithine; L-Ascorbate; Potassium; L-Proline; Beta-Alanine; Cellobiose; Methanol; Alpha Methyl D glucoside; Beta Methylglucoside; Butyrate (n-C4:0); Benzoate; Calcium; Citrate; Magnesium; Mn2+; Co2+; Zinc; Succinate; Formate; CO2; Coenzyme A; L-Carnitine; Cu2+; O2; L-Glutamate; 2-Dehydro-3-deoxy-D-gluconate; D-Serine; Fe2+; Enterochelin; Fe-enterobactin; Folate; D-Fructose; Fumarate; Sn-Glycero-3-phosphoethanolamine; D-Glucosamine; Reduced glutathione; D-Gluconate; Beta-1,3/1,4-glucan (Barley, n=6, Glc beta1->3,4 Glc); Beta-1,3/1,4-glucan (Barley, n=4, Glc beta1->3,4 Glc); Glycerol 3-phosphate; D-Glyceraldehyde; Glycine betaine; Glycogen (n=1500 repeat units) (glc alpha 1,4/6 glc); Glycerol; Oxidized glutathione; Hydrogen peroxide; Guanine; Hydrogen sulfide; 4-Hydroxyphenylacetate; Hydroquinone; Hypoxanthine; Isocitrate; Indole 3 acetaldehyde; L-Isoleucine; Lactose; Laminaribiose; Maltoheptaose; D-Mannose; Two linked disacharide pentapeptide murein units (uncrosslinked, middle of chain); Two disacharide linked murein units, pentapeptide crosslinked tetrapeptide (A2pm->D-ala) (middle of chain); Two disacharide linked murein units, pentapeptide corsslinked tripeptide (A2pm->A2pm) (middle of chain); Three linked disacharide pentapeptide murein units (uncrosslinked, middle of chain); Three disacharide linked murein units (pentapeptide crosslinked tetrapeptide (A2pm->D-ala) tetrapeptide corsslinked tetrapeptide (A2pm->D-ala)) (middle of chain); Two disacharide linked murein units, tetrapeptide corsslinked tetrapeptide (A2pm->D-ala) (middle of chain); Three disacharide linked murein units (tetrapeptide crosslinked tetrapeptide (A2pm->D-ala) & tetrapeptide corsslinked tetrapeptide (A2pm->D-ala)) (middle of chain); Two linked disacharide pentapeptide and tetrapeptide murein units (uncrosslinked, middle of chain); Two linked disacharide tetrapeptide murein units (uncrosslinked, middle of chain); Two linked disacharide tetrapeptide and tripeptide murein units (uncrosslinked, middle of chain); Two linked disacharide pentapeptide and tripeptide murein units (uncrosslinked, middle of chain); Melibiose; L-Methionine; D-Mannitol; Undecaprenyl-diphospho-N-acetylmuramoyl-(N-acetylglucosamine)-L-ala-D-glu-meso-2,6-diaminopimeloyl-D-ala-D-ala; Undecaprenyl diphosphate; Methanesulfonate; NMN; Undecaprenyl diphosphate galactose-rhamnose-mannose-abequose-acetyl; L Ornithine; (R)-Pantothenate; Putrescine; Pullulan (n=1200 repeat units, alpha-1,4 and alph-1,6 bounds); L-Valine; Raffinose; Ribitol; Spermidine; Urea; L-Rhamnose; Salmochelin-S2-Fe-III; Salmochelin-S4-Fe-III; Salmochelin-S4; Salmochelin-SX; D-Sorbitol; Sulfur; Sucrose; Thiamin; Trehalose; Undecaprenyl phosphate; Uracil.

Boundary reactions, cytosol, leaves the system: 4-hydroxy-5-methyl-3(2H)-furanone.